Protoporphyrin-IX biosynthesis in Oceanobacillus chungangensis

Class: Porphyrin-containing compound metabolism. Proteins placed by automatic annotation (unreviewed entries).

Sub-pathway: 5-aminolevulinate from L-glutamyl-tRNA(Glu)
Step 1 of 2: glutamyl-tRNA reductase (EC 1.2.1.70). Genes: hemA (CWR45_01900, A0A3D8PZM8)
  (S)-4-amino-5-oxopentanoate + tRNA(Glu) + NADP(+) = L-glutamyl-tRNA(Glu) + NADPH + H(+) [RHEA:12344]
Step 2 of 2: glutamate-1-semialdehyde 2,1-aminomutase (EC 5.4.3.8). Genes: hemL (CWR45_12025, A0A3D8PMW9), hemL (CWR45_01925, A0A3D8Q3A3)
  (S)-4-amino-5-oxopentanoate = 5-aminolevulinate [RHEA:14265]

Sub-pathway: coproporphyrinogen-III from 5-aminolevulinate
Step 1 of 4: porphobilinogen synthase (EC 4.2.1.24). Genes: CWR45_01920 (A0A3D8Q069)
  2 5-aminolevulinate = porphobilinogen + 2 H2O + H(+) [RHEA:24064]
Step 3 of 4: uroporphyrinogen-III synthase (EC 4.2.1.75). Genes: CWR45_01915 (A0A3D8Q095)
  hydroxymethylbilane = uroporphyrinogen III + H2O [RHEA:18965]
Step 4 of 4: uroporphyrinogen decarboxylase (EC 4.1.1.37). Genes: hemE (CWR45_07585, A0A3D8PV55)
  uroporphyrinogen III + 4 H(+) = coproporphyrinogen III + 4 CO2 [RHEA:19865]
